DTDP-L-rhamnose biosynthesis in Sinorhizobium terangae

Class: Carbohydrate biosynthesis. Proteins placed by automatic annotation (unreviewed entries).

Member: dTDP-4-dehydrorhamnose 3,5-epimerase (EC 5.1.3.13). Genes: rfbC (GHK62_11735, A0A6N7LC33), rfbC (GHK62_11360, A0A6N7LCK8), rfbC (GHK62_17740, A0A6N7LFG5)
  dTDP-4-dehydro-6-deoxy-alpha-D-glucose = dTDP-4-dehydro-beta-L-rhamnose [RHEA:16969]
Member: dTDP-4-dehydrorhamnose reductase (EC 1.1.1.133). Genes: rfbD (GHK62_17750, A0A6N7LH30)
  dTDP-beta-L-rhamnose + NADP(+) = dTDP-4-dehydro-beta-L-rhamnose + NADPH + H(+) [RHEA:21796]
